# Carotenoid biosynthesis - Tenacibaculum maritimum
KEGG pathway tmar00906
Organism: Tenacibaculum maritimum (Prokaryotes > Bacteria > Bacteroidota > Tenacibaculum)
Projected from a reference pathway through KEGG orthologs, so not all of it need apply to this organism.
Class: Metabolism > Metabolism of terpenoids and polyketides

Lycopene biosynthesis, geranylgeranyl-PP => lycopene (module M00097, complete in this genome):
1. Geranylgeranyl diphosphate => Prephytoene diphosphate. 2 Geranylgeranyl diphosphate <=> Diphosphate + Prephytoene diphosphate (R02065, EC 2.5.1.32). Catalysed by 15-cis-phytoene synthase: crtB (MARIT_0423).
2. Prephytoene diphosphate => 15-cis-Phytoene. Prephytoene diphosphate <=> Diphosphate + 15-cis-Phytoene (R04218, EC 2.5.1.32). Catalysed by 15-cis-phytoene synthase: crtB.
3. 15-cis-Phytoene => 15,9'-dicis-Phytofluene. Reaction R09653. No gene is listed for this step.
4. 15,9'-dicis-Phytofluene => 9,15,9'-tricis-zeta-Carotene. Reaction R09654. No gene is listed for this step.
5. 9,15,9'-tricis-zeta-Carotene => 9,9'-dicis-zeta-Carotene. Reaction R09655. No gene is listed for this step.
6. 9,9'-dicis-zeta-Carotene => 7,9,9'-tricis-Neurosporene. Reaction R09656. No gene is listed for this step.
7. 7,9,9'-tricis-Neurosporene => 7,9,7',9'-tetracis-Lycopene. Reaction R09658. No gene is listed for this step.
8. 7,9,7',9'-tetracis-Lycopene => Lycopene. Reaction R07512. No gene is listed for this step.
9. From the product of step 2: 15-cis-Phytoene => all-trans-Phytofluene. 15-cis-Phytoene + Acceptor <=> all-trans-Phytofluene + Reduced acceptor (R09692, EC 1.3.99.28, 1.3.99.29, 1.3.99.31). Catalysed by phytoene desaturase: crtI (MARIT_0422).
10. all-trans-Phytofluene => all-trans-zeta-Carotene. all-trans-Phytofluene + Acceptor <=> all-trans-zeta-Carotene + Reduced acceptor (R04787, EC 1.3.99.28, 1.3.99.29, 1.3.99.31). Catalysed by phytoene desaturase: crtI.
11. all-trans-zeta-Carotene => all-trans-Neurosporene. all-trans-zeta-Carotene + Reduced acceptor + Oxygen <=> all-trans-Neurosporene + 2 H2O + Acceptor (R04798, EC 1.3.99.26, 1.3.99.28, 1.3.99.31). Catalysed by phytoene desaturase: crtI.
12. all-trans-Neurosporene => Lycopene. all-trans-Neurosporene + Reduced acceptor + Oxygen <=> Lycopene + Acceptor + 2 H2O (R04800, EC 1.3.99.26, 1.3.99.31). Catalysed by phytoene desaturase: crtI.

Zeaxanthin biosynthesis, lycopene => beta-carotene => zeaxanthin (module M01045, partly present):
1. Lycopene => gamma-Carotene. Reaction R05341. No gene is listed for this step.
2. gamma-Carotene => beta-Carotene. Reaction R03824. No gene is listed for this step.
3. beta-Carotene => beta-Cryptoxanthin. beta-Carotene + 2 Reduced ferredoxin + H+ + Oxygen <=> beta-Cryptoxanthin + 2 Oxidized ferredoxin + H2O (R07558, EC 1.14.15.24). Catalysed by beta-carotene 3-hydroxylase: MARIT_0424.
4. beta-Cryptoxanthin => Zeaxanthin. beta-Cryptoxanthin + 2 Reduced ferredoxin + H+ + Oxygen <=> Zeaxanthin + 2 Oxidized ferredoxin + H2O (R07559, EC 1.14.15.24). Catalysed by beta-carotene 3-hydroxylase: MARIT_0424.

Further reactions:
  alpha-Carotene => Zeinoxanthin. alpha-Carotene + 2 Reduced ferredoxin + H+ + Oxygen <=> Zeinoxanthin + 2 Oxidized ferredoxin + H2O (R07530, EC 1.14.15.24). Catalysed by beta-carotene 3-hydroxylase: MARIT_0424.
  Canthaxanthin => Phoenicoxanthin. Canthaxanthin + 2 Reduced ferredoxin + H+ + Oxygen <=> Phoenicoxanthin + 2 Oxidized ferredoxin + H2O (R07568, EC 1.14.15.24). Catalysed by beta-carotene 3-hydroxylase: MARIT_0424.
  Phoenicoxanthin => Astaxanthin. Phoenicoxanthin + 2 Reduced ferredoxin + H+ + Oxygen <=> Astaxanthin + 2 Oxidized ferredoxin + H2O (R07572, EC 1.14.15.24). Catalysed by beta-carotene 3-hydroxylase: MARIT_0424.
  Prephytoene diphosphate => 15-cis-Phytoene. Prephytoene diphosphate <=> all-trans-Phytoene + Diphosphate (R07270, EC 2.5.1.32). Catalysed by 15-cis-phytoene synthase: crtB.
  alpha-Cryptoxanthin => Lutein. alpha-Cryptoxanthin + 2 Reduced ferredoxin + H+ + Oxygen <=> Lutein + 2 Oxidized ferredoxin + H2O (R07851, EC 1.14.15.24). Catalysed by beta-carotene 3-hydroxylase: MARIT_0424.
  Echinenone => 3'-Hydroxyechinenone. Echinenone + 2 Reduced ferredoxin + H+ + Oxygen <=> 3'-Hydroxyechinenone + 2 Oxidized ferredoxin + H2O (R07561, EC 1.14.15.24). Catalysed by beta-carotene 3-hydroxylase: MARIT_0424.
  3'-Hydroxyechinenone => Adonixanthin. 3'-Hydroxyechinenone + 2 Reduced ferredoxin + H+ + Oxygen <=> Adonixanthin + 2 Oxidized ferredoxin + H2O (R07569, EC 1.14.15.24). Catalysed by beta-carotene 3-hydroxylase: MARIT_0424.
  Echinenone => 3-Hydroxyechinenone. Echinenone + 2 Reduced ferredoxin + H+ + Oxygen <=> 3-Hydroxyechinenone + 2 Oxidized ferredoxin + H2O (R07562, EC 1.14.15.24). Catalysed by beta-carotene 3-hydroxylase: MARIT_0424.
  3-Hydroxyechinenone => Adonixanthin. 3-Hydroxyechinenone + 2 Reduced ferredoxin + H+ + Oxygen <=> Adonixanthin + 2 Oxidized ferredoxin + H2O (R07570, EC 1.14.15.24). Catalysed by beta-carotene 3-hydroxylase: MARIT_0424.

Modules complete in this genome:
  Lycopene biosynthesis, geranylgeranyl-PP => lycopene (M00097)
